A KEGG organism pathway
Organism: Pirellulimonas nuda (Prokaryotes > Bacteria > Planctomycetota > Pirellulimonas)
The steps and any description are KEGG's general ones. This genome's genes are matched to them by orthology.

Reaction sequence 1:
1) L-Serine <=> O-Acetyl-L-serine. L-Serine + Acetyl-CoA <=> O-Acetyl-L-serine + CoA (R00586, EC 2.3.1.30). Catalysed by serine O-acetyltransferase: cysE (Pla175_09630).
2) O-Acetyl-L-serine + Hydrogen sulfide => L-Cysteine. O-Acetyl-L-serine + Hydrogen sulfide <=> L-Cysteine + Acetate (R00897, EC 2.5.1.47). Catalysed by cysteine synthase: cysK1 (Pla175_33220).

Reaction sequence 2 (genes listed for only part of it):
1) L-Aspartate => 4-Phospho-L-aspartate. ATP + L-Aspartate <=> ADP + 4-Phospho-L-aspartate (R00480, EC 2.7.2.4). Catalysed by aspartate kinase: lysC (Pla175_41080).
2) 4-Phospho-L-aspartate => L-Aspartate 4-semialdehyde. L-Aspartate 4-semialdehyde + Orthophosphate + NADP+ <=> 4-Phospho-L-aspartate + NADPH + H+ (R02291, EC 1.2.1.11). Catalysed by aspartate-semialdehyde dehydrogenase: asd2 (Pla175_17270).
3) L-Aspartate 4-semialdehyde <=> L-Homoserine. L-Homoserine + NAD+ <=> L-Aspartate 4-semialdehyde + NADH + H+ (R01773, EC 1.1.1.3). Catalysed by homoserine dehydrogenase: hom (Pla175_41850). Alternatively: L-Homoserine + NADP+ <=> L-Aspartate 4-semialdehyde + NADPH + H+ (R01775, EC 1.1.1.3). Catalysed by homoserine dehydrogenase: hom.
4) L-Homoserine <=> O-Succinyl-L-homoserine. Reaction R01777. No gene is listed for this step.
5) O-Succinyl-L-homoserine => L-Cystathionine. O-Succinyl-L-homoserine + L-Cysteine <=> L-Cystathionine + Succinate (R03260, EC 2.5.1.48). Catalysed by cystathionine gamma-synthase: mdeA (Pla175_49700).
6) From the product of step 3: L-Homoserine => O-Phospho-L-homoserine. Reaction R01771. No gene is listed for this step.
7) O-Phospho-L-homoserine => L-Cystathionine. Reaction R13363. No gene is listed for this step.
8) L-Cystathionine => L-Homocysteine. Reaction R01286. No gene is listed for this step.
9) L-Homocysteine => L-Methionine. 5-Methyltetrahydrofolate + L-Homocysteine <=> Tetrahydrofolate + L-Methionine (R00946, EC 2.1.1.13). Catalysed by 5-methyltetrahydrofolate--homocysteine methyltransferase: metH (Pla175_11860).

Reaction sequence 3 (genes listed for only part of it):
1) L-Methionine => S-Adenosyl-L-methionine. Orthophosphate + Diphosphate + S-Adenosyl-L-methionine <=> ATP + L-Methionine + H2O (R00177, EC 2.5.1.6). Catalysed by S-adenosylmethionine synthetase: metK (Pla175_12260).
2) S-Adenosyl-L-methionine => S-Adenosyl-L-homocysteine. S-Adenosyl-L-methionine + DNA cytosine <=> S-Adenosyl-L-homocysteine + 5-Methylcytosine in DNA (R04858, EC 2.1.1.37). Catalysed by DNA (cytosine-5)-methyltransferase 1: hhaIM (Pla175_19900).
3) S-Adenosyl-L-homocysteine => L-Homocysteine. S-Adenosyl-L-homocysteine + H2O <=> Adenosine + L-Homocysteine (R00192, EC 3.13.2.1). Catalysed by adenosylhomocysteinase: Pla175_45620.
4) L-Serine + L-Homocysteine => L-Cystathionine. Reaction R01290. No gene is listed for this step.

Further reactions:
  S-Methyl-5-thio-D-ribose 1-phosphate <=> S-Methyl-5-thio-D-ribulose 1-phosphate (R04420, EC 5.3.1.23). Catalysed by methylthioribose-1-phosphate isomerase: mtnA (Pla175_08920).
  S-Methyl-5-thio-D-ribulose 1-phosphate => 2,3-Diketo-5-methylthiopentyl-1-phosphate. S-Methyl-5-thio-D-ribulose 1-phosphate <=> 2,3-Diketo-5-methylthiopentyl-1-phosphate + H2O (R07392, EC 4.2.1.109). Catalysed by methylthioribulose-1-phosphate dehydratase: mtnB (Pla175_09930).
  2,3-Diketo-5-methylthiopentyl-1-phosphate => 1,2-Dihydroxy-5-(methylthio)pent-1-en-3-one. 2,3-Diketo-5-methylthiopentyl-1-phosphate + H2O <=> 1,2-Dihydroxy-5-(methylthio)pent-1-en-3-one + Orthophosphate (R07395, EC 3.1.3.77). Catalysed by enolase-phosphatase E1: mtnC (Pla175_15730).
  1,2-Dihydroxy-5-(methylthio)pent-1-en-3-one => 4-Methylthio-2-oxobutanoic acid. 1,2-Dihydroxy-5-(methylthio)pent-1-en-3-one + Oxygen <=> 4-Methylthio-2-oxobutanoic acid + Formate (R07364, EC 1.13.11.54). Catalysed by 1,2-dihydroxy-3-keto-5-methylthiopentene dioxygenase: mtnD (Pla175_09920).
  L-Cystathionine <=> L-Cysteine. L-Cystathionine + H2O <=> L-Cysteine + Ammonia + 2-Oxobutanoate (R01001, EC 4.4.1.1). Catalysed by cystathionine gamma-lyase: metC (Pla175_41500).
  1,2-Dihydroxy-5-(methylthio)pent-1-en-3-one => 3-(Methylthio)propanoate. 1,2-Dihydroxy-5-(methylthio)pent-1-en-3-one + Oxygen <=> 3-(Methylthio)propanoate + Formate + CO (R07363, EC 1.13.11.53). Catalysed by 1,2-dihydroxy-3-keto-5-methylthiopentene dioxygenase: mtnD.
  O-Acetyl-L-homoserine => L-Homocysteine. O-Acetyl-L-homoserine + Thiosulfate + Thioredoxin + H+ <=> L-Homocysteine + Sulfite + Thioredoxin disulfide + Acetate (R02026). Catalysed by cystathionine gamma-synthase: mdeA.
  O-Acetyl-L-homoserine => L-Cystathionine. O-Acetyl-L-homoserine + L-Cysteine <=> L-Cystathionine + Acetate (R03217, EC 2.5.1.48). Catalysed by cystathionine gamma-synthase: mdeA.
  O-Succinyl-L-homoserine => 2-Oxobutanoate. O-Succinyl-L-homoserine + H2O <=> 2-Oxobutanoate + Succinate + Ammonia (R00999, EC 2.5.1.48). Catalysed by cystathionine gamma-synthase: mdeA.
  2-Oxobutanoate <=> (S)-2-Aminobutanoate. (S)-2-Aminobutanoate + 2-Oxoglutarate <=> 2-Oxobutanoate + L-Glutamate (R10991, EC 2.6.1.42). Catalysed by branched-chain amino acid aminotransferase: ilvE (Pla175_36120).
  2-Oxobutanoate <=> (S)-2-Aminobutanoate. L-Alanine + 2-Oxobutanoate <=> Pyruvate + (S)-2-Aminobutanoate (R10992, EC 2.6.1.44). Catalysed by alanine-glyoxylate transaminase / (R)-3-amino-2-methylpropionate-pyruvate transaminase: tpa (Pla175_14200).
  O-Succinyl-L-homoserine => L-Homocysteine. O-Succinyl-L-homoserine + Hydrogen sulfide <=> L-Homocysteine + Succinate (R01288, EC 2.5.1.48). Catalysed by cystathionine gamma-synthase: mdeA.
  L-Cysteine <=> Pyruvate. L-Cysteine + H2O <=> Hydrogen sulfide + Pyruvate + Ammonia (R00782, EC 4.4.1.1). Catalysed by cystathionine gamma-lyase: metC.
  3-Sulfino-L-alanine => 3-Sulfinylpyruvate. 3-Sulfino-L-alanine + 2-Oxoglutarate <=> 3-Sulfinylpyruvate + L-Glutamate (R02619, EC 2.6.1.1). Catalysed by aspartate aminotransferase: aspC (Pla175_02780).
  Mercaptopyruvate => 3-Mercaptolactate. 3-Mercaptolactate + NAD+ <=> Mercaptopyruvate + NADH + H+ (R03104, EC 1.1.1.27). Catalysed by L-lactate dehydrogenase: ldh (Pla175_41170).
  L-Cysteine <=> Mercaptopyruvate. L-Cysteine + 2-Oxoglutarate <=> Mercaptopyruvate + Glutamate (R00896, EC 2.6.1.1). Catalysed by aspartate aminotransferase: aspC.
  L-Cysteate <=> 3-Sulfopyruvate. L-Cysteate + 2-Oxoglutarate <=> 3-Sulfopyruvate + L-Glutamate (R02433, EC 2.6.1.1). Catalysed by aspartate aminotransferase: aspC.
  L-Cystine => Thiocysteine. L-Cystine + H2O <=> Pyruvate + Ammonia + Thiocysteine (R02408, EC 4.4.1.1). Catalysed by cystathionine gamma-lyase: metC.
  L-Serine => Dehydroalanine. L-Serine <=> Dehydroalanine + H2O (R00590, EC 4.3.1.17). Catalysed by L-serine dehydratase: sdaA (Pla175_26350).
  O-Phospho-L-serine <=> 3-Phosphonooxypyruvate. O-Phospho-L-serine + 2-Oxoglutarate <=> 3-Phosphonooxypyruvate + L-Glutamate (R04173, EC 2.6.1.52). Catalysed by phosphoserine aminotransferase: serC (Pla175_10670).
  3-Phosphonooxypyruvate <=> 3-Phospho-D-glycerate. 3-Phospho-D-glycerate + NAD+ <=> 3-Phosphonooxypyruvate + NADH + H+ (R01513, EC 1.1.1.95). Catalysed by D-3-phosphoglycerate dehydrogenase / 2-oxoglutarate reductase: serA_1 (Pla175_10680), Pla175_40290.
  O-Phospho-L-serine => L-Cysteine. O-Phospho-L-serine + Hydrogen sulfide <=> L-Cysteine + Orthophosphate (R07274, EC 2.5.1.47). Catalysed by cysteine synthase: cysK1.
  L-Methionine S-oxide => L-Methionine. L-Methionine + Thioredoxin disulfide + H2O <=> L-Methionine S-oxide + Thioredoxin (R02025, EC 1.8.4.14). Catalysed by L-methionine (R)-S-oxide reductase: Pla175_12960.
  (2R)-3-Sulfolactate <=> 3-Sulfopyruvate. (2R)-3-Sulfolactate + NAD+ <=> 3-Sulfopyruvate + NADH + H+ (R07136, EC 1.1.1.37). Catalysed by malate dehydrogenase: mdh (Pla175_17430).

The pathway described above: Cysteine and methionine metabolism - Pirellulimonas nuda
KEGG pathway pnd00270
Class: Metabolism > Amino acid metabolism

Cysteine and methionine are sulfur-containing amino acids. Cysteine is synthesized from serine through different pathways in different organism groups. In bacteria and plants, cysteine is converted from serine (via acetylserine) by transfer of hydrogen sulfide. In animals, methionine-derived homocysteine is used as sulfur source and its condensation product with serine (cystathionine) is converted to cysteine. Cysteine is metabolized to pyruvate in multiple routes. Methionine is an essential amino acid, which animals cannot synthesize. In bacteria and plants, methionine is synthesized from aspartate. S-Adenosylmethionine (SAM), synthesized from methionine and ATP, is a methyl group donor in many important transfer reactions including DNA methylation for regulation of gene expression. SAM may also be used to regenerate methionine in the methionine salvage pathway.

Modules complete in this genome:
  Cysteine biosynthesis, serine => cysteine (M00021)
